A KEGG organism pathway
Organism: Panicum hallii (Hall's panicgrass) (Eukaryotes > Plants > Monocots > Grass family)
Projected from a reference pathway through KEGG orthologs, so not all of it need apply to this organism.

Reaction sequence 1:
(1) Palmitoyl-CoA => 3-Dehydrosphinganine. Palmitoyl-CoA + L-Serine <=> 3-Dehydrosphinganine + CoA + CO2 (R01281, EC 2.3.1.50). Catalysed by serine palmitoyltransferase: 112878026, 112894931, 112903481.
(2) 3-Dehydrosphinganine => Sphinganine. Sphinganine + NADP+ <=> 3-Dehydrosphinganine + NADPH + H+ (R02978, EC 1.1.1.102). Catalysed by 3-dehydrosphinganine reductase: 112881390.
(3) Sphinganine => Dihydroceramide. Acyl-CoA + Sphinganine <=> CoA + Dihydroceramide (R06517, EC 2.3.1.291, 2.3.1.297). Catalysed by very-long-chain ceramide synthase: 112873397, 112882930, 112890266; ceramide synthase: 112877993.
(4) Dihydroceramide => N-Acylsphingosine. Dihydroceramide + 2 Ferrocytochrome b5 + Oxygen + 2 H+ <=> N-Acylsphingosine + 2 Ferricytochrome b5 + 2 H2O (R06519, EC 1.14.19.17). Catalysed by sphingolipid 4-desaturase/C4-monooxygenase: 112899109.
(5) N-Acylsphingosine => Sphingosine. N-Acylsphingosine + H2O <=> Fatty acid + Sphingosine (R01494, EC 3.5.1.23). Catalysed by neutral ceramidase: 112893443, 112894042.

Reaction sequence 2:
(1) Sphingosine => Sphingosine 1-phosphate. Sphingosine + ATP <=> Sphingosine 1-phosphate + ADP (R01926, EC 2.7.1.91). Catalysed by sphingosine kinase: 112883238.
(2) Sphingosine 1-phosphate => Ethanolamine phosphate. Sphingosine 1-phosphate <=> Ethanolamine phosphate + Hexadecenal (R06516, EC 4.1.2.27). Catalysed by sphinganine-1-phosphate aldolase: 112895930.

Further reactions:
  Dihydroceramide => Sphinganine. Dihydroceramide + H2O <=> Fatty acid + Sphinganine (R06518, EC 3.5.1.23). Catalysed by dihydroceramidase: 112875473; neutral ceramidase: 112893443, 112894042.
  Sphinganine => Sphinganine 1-phosphate. ATP + Sphinganine <=> ADP + Sphinganine 1-phosphate (R02976, EC 2.7.1.91). Catalysed by sphingosine kinase: 112883238.
  Sphinganine 1-phosphate => Ethanolamine phosphate. Sphinganine 1-phosphate <=> Ethanolamine phosphate + Hexadecanal (R02464, EC 4.1.2.27). Catalysed by sphinganine-1-phosphate aldolase: 112895930.
  Sphinganine => Phytosphingosine. Sphinganine + 2 Ferrocytochrome b5 + Oxygen + 2 H+ <=> Phytosphingosine + 2 Ferricytochrome b5 + H2O (R06525, EC 1.14.18.5). Catalysed by sphinganine C4-monooxygenase: 112879503, 112879911, 112889520, 112890096, 112890228, 112895923.
  Phytoceramide => Phytosphingosine. Phytoceramide + H2O <=> Fatty acid + Phytosphingosine (R06528, EC 3.5.1.23). Catalysed by neutral ceramidase: 112893443, 112894042.
  Dihydroceramide => Phytoceramide. Dihydroceramide + 2 Ferrocytochrome b5 + Oxygen + 2 H+ <=> Phytoceramide + 2 Ferricytochrome b5 + H2O (R06526, EC 1.14.18.5). Catalysed by sphinganine C4-monooxygenase: 112879503, 112879911, 112889520, 112890096, 112890228, 112895923.
  N-Acylsphingosine => Ceramide 1-phosphate. ATP + N-Acylsphingosine <=> ADP + Ceramide 1-phosphate (R01495, EC 2.7.1.138). Catalysed by ceramide kinase: 112890352.
  Digalactosylceramide => Galactosylceramide. Digalactosylceramide + H2O <=> Galactosylceramide + D-Galactose (R04019, EC 3.2.1.22). Catalysed by alpha-galactosidase: 112874737, 112875340, 112880181, 112880952, 112881715.
  Sphingosine => N-Acylsphingosine. Acyl-CoA + Sphingosine <=> CoA + N-Acylsphingosine (R01496, EC 2.3.1.291, 2.3.1.297). Catalysed by very-long-chain ceramide synthase: 112873397, 112882930, 112890266; ceramide synthase: 112877993.
  Glucosylceramide => N-Acylsphingosine. Glucosylceramide + H2O <=> D-Glucose + N-Acylsphingosine (R01498, EC 3.2.1.45). Catalysed by non-lysosomal glucosylceramidase: 112874144, 112888871, 112897201, 112902397.
  Lactosylceramide => Glucosylceramide. Lactosylceramide + H2O <=> Glucosylceramide + D-Galactose (R03355, EC 3.2.1.23). Catalysed by beta-galactosidase: 112893400; beta-galactosidase: 112884453.
  Gangliotriaosylceramide-II3 sulfate => Lactosylceramide sulfate. Gangliotriaosylceramide-II3 sulfate + H2O <=> Lactosylceramide sulfate + N-Acetyl-D-galactosamine (R12963, EC 3.2.1.52). Catalysed by hexosaminidase: 112873998, 112882894, 112885080, 112887679, 112895115.
  Globoside => alpha-D-Galactosyl-(1->4)-beta-D-galactosyl-(1->4)-beta-D-glucosyl-(1<->1)-ceramide. alpha-D-Galactosyl-(1->4)-beta-D-galactosyl-(1->4)-beta-D-glucosyl-(1<->1)-ceramide + N-Acetyl-D-galactosamine <=> Globoside + H2O (R04184, EC 3.2.1.52). Catalysed by hexosaminidase: 112873998, 112882894, 112885080, 112887679, 112895115.
  alpha-D-Galactosyl-(1->4)-beta-D-galactosyl-(1->4)-beta-D-glucosyl-(1<->1)-ceramide => Lactosylceramide. alpha-D-Galactosyl-(1->4)-beta-D-galactosyl-(1->4)-beta-D-glucosyl-(1<->1)-ceramide + H2O <=> D-Galactose + Lactosylceramide (R03618, EC 3.2.1.22). Catalysed by alpha-galactosidase: 112874737, 112875340, 112880181, 112880952, 112881715.
  D-Galactosyl-N-acetyl-D-galactosaminyl-(N-acetylneuraminyl)-D-galactosyl-D-glucosylceramide => N-Acetyl-D-galactosaminyl-(N-acetylneuraminyl)-D-galactosyl-D-glucosylceramide. D-Galactosyl-N-acetyl-D-galactosaminyl-(N-acetylneuraminyl)-D-galactosyl-D-glucosylceramide + H2O <=> N-Acetyl-D-galactosaminyl-(N-acetylneuraminyl)-D-galactosyl-D-glucosylceramide + D-Galactose (R04633, EC 3.2.1.23). Catalysed by beta-galactosidase: 112884453.
  N-Acetyl-D-galactosaminyl-(N-acetylneuraminyl)-D-galactosyl-D-glucosylceramide => GM3. N-Acetyl-D-galactosaminyl-(N-acetylneuraminyl)-D-galactosyl-D-glucosylceramide + H2O <=> GM3 + N-Acetyl-D-galactosamine (R04586, EC 3.2.1.52). Catalysed by hexosaminidase: 112873998, 112882894, 112885080, 112887679, 112895115.
  GA1 => GA2. GA1 + H2O <=> GA2 + D-Galactose (R05112, EC 3.2.1.23). Catalysed by beta-galactosidase: 112884453.
  GA2 => Lactosylceramide. GA2 + H2O <=> Lactosylceramide + N-Acetyl-D-galactosamine (R03492, EC 3.2.1.52). Catalysed by hexosaminidase: 112873998, 112882894, 112885080, 112887679, 112895115.
  D-Glucosylsphingosine => Sphingosine. D-Glucosylsphingosine + H2O <=> D-Glucose + Sphingosine (R13178, EC 3.2.1.45). Catalysed by non-lysosomal glucosylceramidase: 112874144, 112888871, 112897201, 112902397.

Other genes on the map:
  112888064: prosaposin-like [K12382]
  112892908: proactivator polypeptide-like 1 isoform X1 [K12382]
  112902222: prosaposin-like [K12382]

This pathway is Sphingolipid metabolism - Panicum hallii (Hall's panicgrass).
KEGG pathway phai00600
Class: Metabolism > Lipid metabolism

Modules complete in this genome:
  Sphingosine biosynthesis (M00099)
  Sphingosine degradation (M00100)
  Ceramide biosynthesis (M00094)
